Organism: Mus musculus (translated from human by orthology)
Evidence: text mining, prediction, high-throughput screens or automatic expansion of pathway diagrams; not curated as such by hand

Text-mined or predicted regulation:
Mitf (Microphthalmia-associated transcription factor) induces transcription of [this gene product] [ExTRI, GEREDB; PMID 11741327]
Transcription factors without a cited paper, each regulates transcription of [this gene product]: Hnf4a, Tfap2c [PAZAR, DoRothEA confidence D]

Target: Tpsg1
Identifier: E9QLD4